Organism: Homo sapiens

Components:
HOXD10 (Homeobox protein Hox-D10, UniProt P28358)
HOXA9 (Homeobox protein Hox-A9, UniProt P31269)
KLHL29 (Kelch-like protein 29, UniProt Q96CT2)
KLHL21 (Kelch-like protein 21, UniProt Q9UJP4)

hu.MAP: huMAP3_06393.1
Evidence: machine learning method evidence used in automatic assertion (ECO:0008004)

Complex: Predicted complex HOXA9-HOXD10-KLHL21-KLHL29
Complex Portal accession: CPX-19962